Organism: Solanum lycopersicum
Source: MapMan bin assignment (PLAZA 5.0)

Genes assigned to this bin (1):
- LOC101248877 (uncharacterized LOC101248877)

MapMan bin: Protein biosynthesis > organelle machinery > mitochondrial ribosome > large ribosomal subunit proteome > component mtRPL9
Identifier: 17.7.1.1.9
Parent bin: Protein biosynthesis > organelle machinery > mitochondrial ribosome > large ribosomal subunit proteome
